Heme O biosynthesis in Mycolicibacterium vulneris

Class: Porphyrin-containing compound metabolism. Proteins placed by automatic annotation (unreviewed entries).

Sub-pathway: heme O from protoheme
Step 1 of 1: heme o synthase (EC 2.5.1.141). Genes: ctaB (B8W69_08685, A0A1X2L6Y0)
  heme b + (2E,6E)-farnesyl diphosphate + H2O = Fe(II)-heme o + diphosphate [RHEA:28070]
